Photosynthesis > photophosphorylation > photosystem II > PS-II complex > reaction center complex > component CP47/PsbB
Lactuca sativa, MapMan bin assignment (PLAZA 5.0)

Identifier: 1.1.1.2.1.3
Parent bin: Photosynthesis > photophosphorylation > photosystem II > PS-II complex > reaction center complex

Genes assigned to this bin (3):
- Lsat_1_v5_gn_3_45960
- Lsat_1_v5_gn_8_11001
- Lsat_1_v5_gn_9_51000
